Organism: Ostreococcus lucimarinus
Source: OlucimarinusCyc enzyme list, placed on PMN pathways by enzyme name (computationally predicted pathway/genome database)

Reactions in order:
1. ATP + L-methionine + H2O => S-adenosyl-L-methionine + phosphate + diphosphate (EC 2.5.1.6)
   enzyme: methionine adenosyltransferase, encoded by C_CHR_140219, EUGENE.1400010096
   follows step 4
2. S-adenosyl-L-methionine + a demethylated methyl acceptor => S-adenosyl-L-homocysteine + a methylated methyl acceptor + H+ (EC 2.1.1)
   no enzyme is linked to this step in the database
3. S-adenosyl-L-homocysteine + H2O => L-homocysteine + adenosine (EC 3.3.1.1)
   enzyme: adenosylhomocysteinase, encoded by E_GWEUK.9.146.1
4. 5-methyltetrahydropteroyl tri-L-glutamate + L-homocysteine => tetrahydropteroyl tri-L-glutamate + L-methionine (EC 2.1.1.14)
   enzyme: methionine synthase, encoded by C_CHR_30022

Genes (4): C_CHR_140219, EUGENE.1400010096, E_GWEUK.9.146.1, C_CHR_30022

This is the pathway S-adenosyl-L-methionine cycle II

Identifier: PWY-5041
Synonyms: activated methyl cycle; SAM cycle
Pathway class: S-adenosyl-L-methionine Biosynthesis
Evidence in the reference record: computational

Summary (from the reference record of this pathway):
About 20% of methionine is used as a building block of proteins, and the rest of the methionine pool is converted to S-adenosyl-L-methionine (SAM) which is a methyl donor used for many cellular transmethylation reactions. Utilization of the methyl group of SAM is coupled by recycling of the homocysteinyl moiety and regeneration of methionine via the S-adenosyl-L-methionine cycle II (SAM cycle), also known as the activated methyl cycle. Within the SAM cycle, upon donating the methyl group, SAM is converted to S-adenosyl-L-homocysteine (SAH). SAH is then hydrolyzed to homocysteine by SAH hydrolase. The SAH hydrolase reaction is reversible and the equilibrium favors the synthesis of SAH not the hydrolysis of SAH. Thus removal of the hydrolysis products, homocysteine and adenosine, is critical to continual the SAM cycle, which is achieved by metabolizing homocysteine to methione via methione synthase. SAM is then regenerated from methionine to finish the cycle. The pathway is believed to occur universally in many organisms and is located in the cytosol[PMID 15024005]. The SAM cycle was shown to operate in young tea leaves where caffeine biosynthesis also occurs. The methyl group donated by SAM and the adenosine released from SAH were both incorporated to caffeine [PMID 11418110]. The methyl group is used in the three N-methylation steps of caffeine biosynthesis, whereas adenosine is one of the sources of the purine ring of caffeine.
